Thiamine diphosphate biosynthesis in Streptomyces botrytidirepellens

Class: Cofactor biosynthesis. Proteins placed by automatic annotation (unreviewed entries).

Sub-pathway: 4-amino-2-methyl-5-diphosphomethylpyrimidine from 5-amino-1-(5-phospho-D-ribosyl)imidazole
Step 2 of 3: hydroxymethylpyrimidine kinase (EC 2.7.1.49); phosphooxymethylpyrimidine kinase (EC 2.7.4.7). Genes: thiD (EEJ42_06940, A0A3M8WX87)
  4-amino-5-hydroxymethyl-2-methylpyrimidine + ATP = 4-amino-2-methyl-5-(phosphooxymethyl)pyrimidine + ADP + H(+) [RHEA:23096]
  4-amino-2-methyl-5-(phosphooxymethyl)pyrimidine + ATP = 4-amino-2-methyl-5-(diphosphooxymethyl)pyrimidine + ADP [RHEA:19893]

Sub-pathway: thiamine phosphate from 4-amino-2-methyl-5-diphosphomethylpyrimidine and 4-methyl-5-(2-phosphoethyl)-thiazole
Step 1 of 1: thiamine phosphate synthase (EC 2.5.1.3). Genes: thiE (EEJ42_39460, A0A3M8TIA7)
  4-methyl-5-(2-phosphooxyethyl)-thiazole + 4-amino-2-methyl-5-(diphosphooxymethyl)pyrimidine + H(+) = thiamine phosphate + diphosphate [RHEA:22328]
  2-[(2R,5Z)-2-carboxy-4-methylthiazol-5(2H)-ylidene]ethyl phosphate + 4-amino-2-methyl-5-(diphosphooxymethyl)pyrimidine + 2 H(+) = thiamine phosphate + CO2 + diphosphate [RHEA:47844]
  2-(2-carboxy-4-methylthiazol-5-yl)ethyl phosphate + 4-amino-2-methyl-5-(diphosphooxymethyl)pyrimidine + 2 H(+) = thiamine phosphate + CO2 + diphosphate [RHEA:47848]

Sub-pathway: thiamine diphosphate from thiamine phosphate
Step 1 of 1: thiamine-phosphate kinase (EC 2.7.4.16). Genes: thiL (EEJ42_06935, A0A3M8WY13)
  thiamine phosphate + ATP = thiamine diphosphate + ADP [RHEA:15913]

Not placed at a step:
Member: glycine oxidase (EC 1.4.3.19). Genes: thiO (EEJ42_39445, A0A3M8TPL9), thiO (EEJ42_35775, A0A3M8UA10)
  glycine + O2 + H2O = glyoxylate + H2O2 + NH4(+) [RHEA:11532]
Member: phosphomethylpyrimidine synthase (EC 4.1.99.17). Genes: thiC (EEJ42_39090, A0A3M8TJ49)
  5-amino-1-(5-phospho-beta-D-ribosyl)imidazole + S-adenosyl-L-methionine = 4-amino-2-methyl-5-(phosphooxymethyl)pyrimidine + CO + 5'-deoxyadenosine + formate + L-methionine + 3 H(+) [RHEA:24840]
Member: thiazole synthase (EC 2.8.1.10). Genes: thiG (EEJ42_39435, A0A3M8TNV9)
  [ThiS sulfur-carrier protein]-C-terminal-Gly-aminoethanethioate + 2-iminoacetate + 1-deoxy-D-xylulose 5-phosphate = [ThiS sulfur-carrier protein]-C-terminal Gly-Gly + 2-[(2R,5Z)-2-carboxy-4-methylthiazol-5(2H)-ylidene]ethyl phosphate + 2 H2O + H(+) [RHEA:26297]
